MapMan bin: Protein homeostasis > protein quality control > mitochondrial Hsp70 chaperone system > co-chaperone (Hsp40)
Species: Lonicera japonica
Database: MapMan bin assignment (PLAZA 5.0)
Identifier: 19.1.3.2
Parent bin: Protein homeostasis > protein quality control > mitochondrial Hsp70 chaperone system

Genes assigned to this bin (1):
- Lj9A628G60
